Pseudomonas aeruginosa DK1
==========================

Carbohydrate-active enzymes of this genome, by CAZy family (locus or protein name [GenBank protein]).
Taxonomy ID: 1356855
Lineage: cellular organisms; Bacteria; Pseudomonadati; Pseudomonadota; Gammaproteobacteria; Pseudomonadales; Pseudomonadaceae; Pseudomonas; Pseudomonas aeruginosa group; Pseudomonas aeruginosa
Glycoside Hydrolases (GH) in 31 proteins; GlycosylTransferases (GT) in 44 proteins; Polysaccharide Lyases (PL) in 4 proteins; Carbohydrate Esterases (CE) in 4 proteins; Auxiliary Activitys (AA) in 1 proteins; Carbohydrate-Binding Modules (CBM) in 13 proteins

GH3
  PADK1_01968 (NagZ) [CRZ29527.1]
  PADK1_03308 (BglX) [CRZ30853.1]
GH13
  PADK1_02874 (TreS) [CRZ30424.1]
  PADK1_02864 (TreY) [CRZ30414.1]
  PADK1_02875 (Glge2) [CRZ30425.1]
GH17+GT2
  PADK1_03871 (BcsA) [CRZ31416.1]
GH18+CBM12
  PADK1_02727 (ChiD) [CRZ30277.1]
GH19
  PADK1_00634 [CRZ28213.1]
GH23
  PADK1_02111 (Mltf_2) [CRZ29670.1]
  PADK1_01207 (Mltf_1) [CRZ28778.1]
  PADK1_01953 (SlT) [CRZ29512.1]
GH23+CBM50+CBM50+CBM50
  PADK1_03214 (MltD) [CRZ30764.1]
GH37
  PADK1_02611 (TreA) [CRZ30161.1]
GH39
  PADK1_02791 [CRZ30341.1]
GH50
  PADK1_03993 [CRZ31538.1]
GH73
  PADK1_03953 (FlgJ) [CRZ31498.1]
GH77
  PADK1_02863 (MalQ) [CRZ30413.1]
GH102
  PADK1_03812 (MltA) [CRZ31357.1]
GH103
  PADK1_03863 (Mltb_3) [CRZ31408.1]
  PADK1_00969 (Mltb_2) [CRZ28541.1]
  PADK1_04545 (Mltb_4) [CRZ32076.1]
  PADK1_00961 (Mltb_1) [CRZ28533.1]
GH166+CE21
  PADK1_01909 [CRZ29469.1]
GH186
  PADK1_05209 (MdoG) [CRZ32723.1]
GHnc
  PADK1_02798 [CRZ30348.1]
  PADK1_02193 [CRZ29748.1]
  PADK1_02011 [CRZ29570.1]
  PADK1_00962 [CRZ28534.1]
GT1
  PADK1_01475 (RebG) [CRZ29046.1]
GT2
  PADK1_04027 (IcaA) [CRZ31572.1]
  PADK1_05131 (Epse_4) [CRZ32645.1]
  PADK1_04335 (Epse_2) [CRZ31871.1]
  PADK1_01815 [CRZ29383.1]
  PADK1_01433 [CRZ29004.1]
  PADK1_01421 (ArnC) [CRZ28992.1]
  PADK1_03906 [CRZ31451.1]
  PADK1_04944 [CRZ32460.1]
  PADK1_02795 [CRZ30345.1]
  PADK1_03947 [CRZ31492.1]
  PADK1_05208 (OpgH) [CRZ32722.1]
GT4
  PADK1_02790 (PimA) [CRZ30340.1]
  PADK1_04197 (Mgta_2) [CRZ31736.1]
  PADK1_01819 (PimB) (fragment) [CRZ29387.1]
  PADK1_05594 [CRZ33101.1]
  PADK1_01914 (Msha_1) [CRZ29474.1]
  PADK1_05601 [CRZ33108.1]
  PADK1_02789 [CRZ30339.1]
  PADK1_05135 (PglJ) [CRZ32649.1]
  PADK1_04409 (PimC) [CRZ31940.1]
  PADK1_01748 (Mgta_1) [CRZ29316.1]
  PADK1_02792 (Msha_2) [CRZ30342.1]
  PADK1_05602 [CRZ33109.1]
  PADK1_05595 (Gtf1) [CRZ33102.1]
  PADK1_05593 [CRZ33100.1]
  PADK1_01816 [CRZ29384.1]
  PADK1_05141 (RfaG) [CRZ32655.1]
GT5
  PADK1_02861 (GlgA) [CRZ30411.1]
GT9
  PADK1_05143 (RfaF) [CRZ32657.1]
  PADK1_05142 (RfaC) [CRZ32656.1]
GT19
  PADK1_01328 (LpxB) [CRZ28899.1]
GT28
  PADK1_04513 (MurG) [CRZ32044.1]
GT30
  PADK1_05119 (WaaA) [CRZ32633.1]
GT35
  PADK1_02883 (MalP) [CRZ30433.1]
GT51
  PADK1_05176 (MrcA) [CRZ32690.1]
  PADK1_04821 (MrcB) [CRZ32340.1]
  PADK1_00391 (Pbpg_1) [CRZ27971.1]
GT83
  PADK1_01418 (Arnt_1) [CRZ28989.1]
GT104
  PADK1_02124 [CRZ29682.1]
GT119
  PADK1_04514 (FtsW) [CRZ32045.1]
  PADK1_00960 (MrdB) [CRZ28532.1]
GT121
  PADK1_05130 [CRZ32644.1]
PL5
  PADK1_01427 (AlgL) [CRZ28998.1]
PL7
  PADK1_03867 (Alya_2) [CRZ31412.1]
  PADK1_03249 (Alya_1) [CRZ30794.1]
PLnc
  PADK1_01818 [CRZ29386.1]
CE4
  PADK1_03521 (PgdA) [CRZ31066.1]
CE9
  PADK1_01213 (NagA) [CRZ28784.1]
CE11
  PADK1_04507 (LpxC) [CRZ32038.1]
AA10+CBM73
  PADK1_04187 (GbpA) [CRZ31726.1]
CBM48+GH13
  PADK1_02862 (TreZ) [CRZ30412.1]
  PADK1_02866 (GlgX) [CRZ30416.1]
  PADK1_02873 (GlgB) [CRZ30423.1]
CBM50
  PADK1_00020 [CRZ27601.1]
  PADK1_05313 [CRZ32825.1]
  PADK1_01348 (Nlpd_1) [CRZ28919.1]
  PADK1_05052 (Nlpd_2) [CRZ32568.1]
  PADK1_05077 (Amic_3) [CRZ32591.1]
CBMnc+CBM22
  PADK1_02206 (XynA) [CRZ29761.1]